# Carbohydrate metabolism > sucrose metabolism > biosynthesis > sucrose-phosphate phosphatase

Organism: Vanilla planifolia
Source: MapMan bin assignment (PLAZA 5.0)

Genes assigned to this bin (2):
- HPP92_016639
- HPP92_011040

Identifier: 3.1.2.8
Parent bin: Carbohydrate metabolism > sucrose metabolism > biosynthesis
